Sphingolipid metabolism in Cairina moschata

Class: Lipid metabolism. Proteins placed by automatic annotation (unreviewed entries).

Member: sphingomyelin phosphodiesterase (EC 3.1.4.12). Genes: ENSCMMG00000014566.1 (A0A8C3CND4)
  a sphingomyelin + H2O = phosphocholine + an N-acylsphing-4-enine + H(+) [RHEA:19253]
  an N-(acyl)-sphingosylphosphocholine + H2O = an N-acyl-sphingoid base + phosphocholine + H(+) [RHEA:45300]
  1-hexadecanoyl-sn-glycero-3-phosphocholine + H2O = 1-hexadecanoyl-sn-glycerol + phosphocholine + H(+) [RHEA:41119]
  1-O-octadecyl-sn-glycero-3-phosphocholine + H2O = 1-O-octadecyl-sn-glycerol + phosphocholine + H(+) [RHEA:39923]
  a sphingosylphosphocholine + H2O = a sphingoid base + phosphocholine + H(+) [RHEA:45296]
  N-(hexadecanoyl)-sphing-4-enine-1-phosphocholine + H2O = N-hexadecanoylsphing-4-enine + phosphocholine + H(+) [RHEA:45644]
  N-(15Z-tetracosenoyl)sphing-4-enine-1-phosphocholine + H2O = N-(15Z-tetracosenoyl)-sphing-4-enine + phosphocholine + H(+) [RHEA:45320]
  N-(tetracosanoyl)-sphing-4-enine-1-phosphocholine + H2O = N-tetracosanoyl-sphing-4-enine + phosphocholine + H(+) [RHEA:45324]
Member: sphingomyelin phosphodiesterase (EC 3.1.4.12). Genes: ENSCMMG00000014865.1 (A0A8C3CSM1)
  a sphingomyelin + H2O = phosphocholine + an N-acylsphing-4-enine + H(+) [RHEA:19253]
  N-(hexadecanoyl)-sphing-4-enine-1-phosphocholine + H2O = N-hexadecanoylsphing-4-enine + phosphocholine + H(+) [RHEA:45644]
Member: ceramidase (EC 3.5.1.23). Genes: ENSCMMG00000000012.1 (A0A8C3B4T9), ENSCMMG00000005437.1 (A0A8C3BM49), ENSCMMG00000009029.1 (A0A8C3C0F9)
  an N-acylsphing-4-enine + H2O = sphing-4-enine + a fatty acid [RHEA:20856]
  N-(9Z-octadecenoyl)-sphing-4-enine + H2O = sphing-4-enine + (9Z)-octadecenoate [RHEA:41299]
  an N-acylsphinganine + H2O = sphinganine + a fatty acid [RHEA:33551]
Member. Genes: ENSCMMG00000004155.1 (A0A8C3BJ95), ENSCMMG00000004915.1 (A0A8C3BLT0), ENSCMMG00000007859.1 (A0A8C3BWB0), ENSCMMG00000014199.1 (A0A8C3CKR3), ENSCMMG00000016573.1 (A0A8C3CX41)
  sphinganine + octadecanoyl-CoA = N-(octadecanoyl)-sphinganine + CoA + H(+) [RHEA:36547]
Member. Genes: ENSCMMG00000012530.1 (A0A8C3CFH8)
  N-(9Z-octadecenoyl)-sphing-4-enine + UDP-alpha-D-xylose = beta-D-xylosyl-(1<->1')-N-(9Z-octadecenoyl)-sphing-4-enine + UDP + H(+) [RHEA:70247]
  UDP-alpha-D-xylose + an N-acylsphing-4-enine = a beta-D-xylosyl-(1<->1')-N-acylsphing-4-enine + UDP + H(+) [RHEA:70243]
Other members. Genes: ENSCMMG00000005088.1 (A0A8C3BP58), ENSCMMG00000012285.1 (A0A8C3CEE8), ENSCMMG00000012209.1 (A0A8C3CEF4)
